Protoporphyrin-IX biosynthesis in Pedobacter psychrodurus

Class: Porphyrin-containing compound metabolism. Proteins placed by automatic annotation (unreviewed entries).

Sub-pathway: 5-aminolevulinate from L-glutamyl-tRNA(Glu)
Step 1 of 2: glutamyl-tRNA reductase (EC 1.2.1.70). Genes: hemA (EZ456_22170, A0A4R0PGL1)
  (S)-4-amino-5-oxopentanoate + tRNA(Glu) + NADP(+) = L-glutamyl-tRNA(Glu) + NADPH + H(+) [RHEA:12344]
Step 2 of 2: glutamate-1-semialdehyde 2,1-aminomutase (EC 5.4.3.8). Genes: hemL (EZ456_22155, A0A4V2MPC6)
  (S)-4-amino-5-oxopentanoate = 5-aminolevulinate [RHEA:14265]

Sub-pathway: coproporphyrinogen-III from 5-aminolevulinate
Step 1 of 4: porphobilinogen synthase (EC 4.2.1.24). Genes: hemB (EZ456_22160, A0A4R0PK87)
  2 5-aminolevulinate = porphobilinogen + 2 H2O + H(+) [RHEA:24064]
Step 3 of 4: uroporphyrinogen-III synthase (EC 4.2.1.75). Genes: EZ456_09195 (A0A4R0PX34)
  hydroxymethylbilane = uroporphyrinogen III + H2O [RHEA:18965]
Step 4 of 4: uroporphyrinogen decarboxylase (EC 4.1.1.37). Genes: hemE (EZ456_22135, A0A4R0PJ97)
  uroporphyrinogen III + 4 H(+) = coproporphyrinogen III + 4 CO2 [RHEA:19865]

Sub-pathway: protoporphyrinogen-IX from coproporphyrinogen-III (AdoMet route)
Step 1 of 1: coproporphyrinogen dehydrogenase (EC 1.3.98.3). Genes: hemN (EZ456_17345, A0A4R0PRG3)
  coproporphyrinogen III + 2 S-adenosyl-L-methionine = protoporphyrinogen IX + 2 5'-deoxyadenosine + 2 L-methionine + 2 CO2 [RHEA:15425]

Sub-pathway: protoporphyrin-IX from protoporphyrinogen-IX
Step 1 of 1. Genes: EZ456_22115 (A0A4R0PKG8)
  protoporphyrinogen IX + 3 A = protoporphyrin IX + 3 AH2 [RHEA:62000]
